# Protein biosynthesis > ribosome biogenesis > rRNA biosynthesis > ITS1 rRNA removal > pre-rRNA processing endonuclease (NOB1)

Organism: Spirodela polyrhiza
Source: MapMan bin assignment (PLAZA 5.0)

Genes assigned to this bin (1):
- Spipo1G0033000

Identifier: 17.1.1.8.3
Parent bin: Protein biosynthesis > ribosome biogenesis > rRNA biosynthesis > ITS1 rRNA removal
